L-histidine degradation into L-glutamate in Staphylococcus pragensis

Class: Amino-acid degradation. Proteins placed by automatic annotation (unreviewed entries).

Sub-pathway: L-glutamate from N-formimidoyl-L-glutamate (hydrolase route)
Step 1 of 1: formimidoylglutamase (EC 3.5.3.8). Genes: hutG (E2558_06965, A0A4Z1BVM1)
  N-formimidoyl-L-glutamate + H2O = formamide + L-glutamate [RHEA:22492]
